Photobacterium_phosphoreum_A38_bc82_testmultiplegenomes (TheMEMOLab/SalmonMicrobialGenomeAtlas_SMGA): Propanoate metabolism
Organism: Photobacterium phosphoreum
7 reactions and 14 genes.
The model file names no subsystems; reactions are grouped by the subsystem or pathway that their identifiers have in BiGG, VMH, KEGG or MetaCyc, so a group may be only a fragment of its pathway.

- CoA + Propinol adenylate → H+ + AMP + Propanoyl-CoA in the cytosol. Propionyladenylate CoA propionyltransferase (EC 6.2.1.1, 6.2.1.17), encoded by Photobacterium_phosphoreum_A38_bc82__testmultiplegenomes.RAST.CDS.2198.
- Phosphate + Propanoyl-CoA ⇌ CoA + Propanoyl phosphate in the cytosol. propanoyl CoA phosphate propanoyltransferase (EC 2.3.1.-, 2.3.1.222, 2.3.1.8), encoded by Photobacterium_phosphoreum_A38_bc82__testmultiplegenomes.RAST.CDS.3248.
- CoA + 2-Oxobutanoate ⇌ Formate + Propanoyl-CoA in the cytosol. propanoyl CoA formate C propanoyltransferase (EC 2.3.1.-, 2.3.1.54), encoded by Photobacterium_phosphoreum_A38_bc82__testmultiplegenomes.RAST.CDS.3270.
- Dihydroxyacetone phosphate → Phosphate + Methylglyoxal in the cytosol. glycerone phosphate phosphate lyase methylglyoxal forming (EC 4.2.3.3), encoded by Photobacterium_phosphoreum_A38_bc82__testmultiplegenomes.RAST.CDS.230.
- H+ + NADPH + Methylglyoxal ⇌ NADP+ + Acetol cytosol in the cytosol. R02528 (EC 1.1.1.-), encoded by Photobacterium_phosphoreum_A38_bc82__testmultiplegenomes.RAST.CDS.4613.
- H+ + NADH + Propanal ⇌ NAD+ + 1-Propanol in the cytosol. Propane 1 3 diol NAD plus 1 oxidoreductase (EC 1.1.1.1, 1.1.1.202), encoded by Photobacterium_phosphoreum_A38_bc82__testmultiplegenomes.RAST.CDS.2945 or Photobacterium_phosphoreum_A38_bc82__testmultiplegenomes.RAST.CDS.1324 or Photobacterium_phosphoreum_A38_bc82__testmultiplegenomes.RAST.CDS.1273 or Photobacterium_phosphoreum_A38_bc82__testmultiplegenomes.RAST.CDS.2950 or Photobacterium_phosphoreum_A38_bc82__testmultiplegenomes.RAST.CDS.3439.
- Methylisocitrate ⇌ H2O + Cis-2-Methylaconitate in the cytosol. 2S 3R 3 Hydroxybutane 1 2 3 tricarboxylate hydro lyase (EC 4.2.1.99), encoded by Photobacterium_phosphoreum_A38_bc82__testmultiplegenomes.RAST.CDS.2881 or Photobacterium_phosphoreum_A38_bc82__testmultiplegenomes.RAST.CDS.2885 or Photobacterium_phosphoreum_A38_bc82__testmultiplegenomes.RAST.CDS.2883 or Photobacterium_phosphoreum_A38_bc82__testmultiplegenomes.RAST.CDS.2882.